Amino acid metabolism > degradation > branched-chain amino acid > branched-chain alpha-keto acid dehydrogenase complex > lipoamide acyltransferase component E2
Lactuca sativa, MapMan bin assignment (PLAZA 5.0)

Identifier: 4.2.7.2.2
Parent bin: Amino acid metabolism > degradation > branched-chain amino acid > branched-chain alpha-keto acid dehydrogenase complex

Genes assigned to this bin (1):
- Lsat_1_v5_gn_3_24121
